Organism: Coptotermes formosanus. Proteins placed by automatic annotation (unreviewed entries).

Other members. Genes: Cfor_09582 (A0A6L2PY08)

Pathway: phosphatidylcholine biosynthesis (phospholipid metabolism) in Coptotermes formosanus.
